UMP biosynthesis via de novo pathway in Wallemia hederae

Class: Pyrimidine metabolism. Proteins placed by automatic annotation (unreviewed entries).

Sub-pathway: (S)-dihydroorotate from bicarbonate
Step 2 of 3: aspartate carbamoyltransferase (EC 2.1.3.2); carbamoyl-phosphate synthase (glutamine-hydrolyzing) (EC 6.3.5.5); dihydroorotase (EC 3.5.2.3); carbamoyl-phosphate synthase (ammonia) (EC 6.3.4.16); glutaminase (EC 3.5.1.2). Genes: E3P99_03680 (A0A4T0FE30)
  carbamoyl phosphate + L-aspartate = N-carbamoyl-L-aspartate + phosphate + H(+) [RHEA:20013]
  hydrogencarbonate + L-glutamine + 2 ATP + H2O = carbamoyl phosphate + L-glutamate + 2 ADP + phosphate + 2 H(+) [RHEA:18633]
  (S)-dihydroorotate + H2O = N-carbamoyl-L-aspartate + H(+) [RHEA:24296]
  hydrogencarbonate + NH4(+) + 2 ATP = carbamoyl phosphate + 2 ADP + phosphate + 2 H(+) [RHEA:18029]
  L-glutamine + H2O = L-glutamate + NH4(+) [RHEA:15889]

Sub-pathway: orotate from (S)-dihydroorotate (quinone route)
Step 1 of 1: dihydroorotate dehydrogenase (quinone) (EC 1.3.5.2). Genes: E3P99_01863 (A0A4T0FQM8)
  (S)-dihydroorotate + a quinone = orotate + a quinol [RHEA:30187]

Sub-pathway: UMP from orotate
Step 2 of 2: orotidine-5'-phosphate decarboxylase (EC 4.1.1.23). Genes: E3P99_02159 (A0A4T0FQV5)
  orotidine 5'-phosphate + H(+) = UMP + CO2 [RHEA:11596]

Not placed at a step:
Other members. Genes: E3P99_00809 (A0A4T0FW21)
